Methane metabolism - Corynebacterium auriscanis
KEGG pathway caus00680
Organism: Corynebacterium auriscanis (Prokaryotes > Bacteria > Actinomycetota > Corynebacterium)
The steps and any description are KEGG's general ones. This genome's genes are matched to them by orthology.
Only part of this genome's gene assignments is listed here.
Class: Metabolism > Energy metabolism

Methane is metabolized principally by methanotrophs and methanogens in the global carbon cycle. Methanotrophs consume methane as the only source of carbon, while methanogens produce methane as a metabolic byproduct. Methylotrophs, which are microorganisms that can obtain energy for growth by oxidizing one-carbon compounds, such as methanol and methane, are situated between methanotrophs and methanogens. Methanogens can obtain energy for growth by converting a limited number of substrates to methane under anaerobic conditions. Three types of methanogenic pathways are known: CO2 to methane, methanol to methane, and acetate to methane. Methanogens use 2-mercaptoethanesulfonate (CoM; coenzyme M) as the terminal methyl carrier in methanogenesis and have four enzymes for CoM biosynthesis. Coenzyme B-Coenzyme M heterodisulfide reductase (Hdr), requiring for the final reaction steps of methanogenic pathway, is divided into two types: cytoplasmic HdrABC in most methanogens and membrane-bound HdrED in Methanosarcina species. In methanotrophs and methyltrophs methane is oxidized to form formaldehyde, which is at the diverging point for further oxidation to CO2 for energy source and assimilation for biosynthesis. There are three pathways that convert formaldehyde to C2 or C3 compounds: serine pathway, ribulose monophosphate pathway, and xylulose monophosphate pathway. The first two pathways are found in prokaryotes and the third is found in yeast. As a special case of methylotrophs, various amines can be used as carbon sources in trimethylamine metabolism.

## Serine biosynthesis, glycerate-3P => serine (module M00020, complete in this genome)
(1) 3-Phospho-D-glycerate => 3-Phosphonooxypyruvate. 3-Phospho-D-glycerate + NAD+ <=> 3-Phosphonooxypyruvate + NADH + H+ (R01513, EC 1.1.1.95). Catalysed by D-3-phosphoglycerate dehydrogenase / 2-oxoglutarate reductase: serA (CAURIC_06940).
(2) 3-Phosphonooxypyruvate => O-Phospho-L-serine. O-Phospho-L-serine + 2-Oxoglutarate <=> 3-Phosphonooxypyruvate + L-Glutamate (R04173, EC 2.6.1.52). Catalysed by phosphoserine aminotransferase: serC (CAURIC_02615).
(3) O-Phospho-L-serine => L-Serine. O-Phospho-L-serine + H2O <=> L-Serine + Orthophosphate (R00582, EC 3.1.3.3). Catalysed by phosphoserine phosphatase: serB1 (CAURIC_02945).

## Formaldehyde assimilation, ribulose monophosphate pathway (module M00345, partly present)
(1) D-Ribulose 5-phosphate + Formaldehyde => D-arabino-Hex-3-ulose 6-phosphate. Reaction R05338.
(2) D-arabino-Hex-3-ulose 6-phosphate => D-Fructose 6-phosphate. Reaction R05339.
(3) D-Fructose 6-phosphate => D-Fructose 1,6-bisphosphate. ATP + D-Fructose 6-phosphate <=> ADP + D-Fructose 1,6-bisphosphate (R00756, EC 2.7.1.11). Catalysed by ATP-dependent phosphofructokinase / diphosphate-dependent phosphofructokinase: pfkA (CAURIC_07065).
(4) D-Fructose 1,6-bisphosphate <=> D-Glyceraldehyde 3-phosphate. D-Fructose 1,6-bisphosphate <=> Glycerone phosphate + D-Glyceraldehyde 3-phosphate (R01068, EC 4.1.2.13). Catalysed by fructose-bisphosphate aldolase, class II: fba (CAURIC_01540).

## Further reactions
Glycine => L-Serine. 5,10-Methylenetetrahydrofolate + Glycine + H2O <=> Tetrahydrofolate + L-Serine (R00945, EC 2.1.2.1). Catalysed by glycine hydroxymethyltransferase: glyA1 (CAURIC_07790).
2-Phospho-D-glycerate <=> Phosphoenolpyruvate. 2-Phospho-D-glycerate <=> Phosphoenolpyruvate + H2O (R00658, EC 4.2.1.11). Catalysed by enolase 1/2/3: eno (CAURIC_07930).
Oxaloacetate => (S)-Malate. (S)-Malate + NAD+ <=> Oxaloacetate + NADH + H+ (R00342, EC 1.1.1.37). Catalysed by malate dehydrogenase: mdh (CAURIC_03280).
Acetate <=> Acetyl phosphate. ATP + Acetate <=> ADP + Acetyl phosphate (R00315, EC 2.7.2.1). Catalysed by acetate kinase: ackA (CAURIC_01755).
Acetyl phosphate <=> Acetyl-CoA. Acetyl-CoA + Orthophosphate <=> CoA + Acetyl phosphate (R00230, EC 2.3.1.8). Catalysed by phosphate acetyltransferase: pta (CAURIC_01750).
(2R)-3-Sulfolactate => 3-Sulfopyruvate. (2R)-3-Sulfolactate + NAD+ <=> 3-Sulfopyruvate + NADH + H+ (R07136, EC 1.1.1.37). Catalysed by malate dehydrogenase: mdh.
D-Fructose 1,6-bisphosphate => D-Fructose 6-phosphate. D-Fructose 1,6-bisphosphate + H2O <=> D-Fructose 6-phosphate + Orthophosphate (R00762, EC 3.1.3.11). Catalysed by fructose-1,6-bisphosphatase II: glpX (CAURIC_07725).
L-Serine => 5,10-Methylenetetrahydromethanopterin. L-Serine + 5,6,7,8-Tetrahydromethanopterin <=> 5,10-Methylenetetrahydromethanopterin + Glycine + H2O (R09099, EC 2.1.2.1). Catalysed by glycine hydroxymethyltransferase: glyA1.
2-Phospho-D-glycerate <=> 3-Phospho-D-glycerate (R01518, EC 5.4.2.11). Catalysed by 2,3-bisphosphoglycerate-dependent phosphoglycerate mutase: gpmA (CAURIC_10255).

## Modules complete in this genome
Serine biosynthesis, glycerate-3P => serine (M00020)
